Pathway: Amino sugar and nucleotide sugar metabolism - Sediminicurvatus halobius
KEGG pathway shai00520
Organism: Sediminicurvatus halobius (Prokaryotes > Bacteria > other Gammaproteobacteria > Sediminicurvatus)
Derived from the reference map by orthology, which does not show that the pathway is active here.
Class: Metabolism > Glycan biosynthesis and metabolism

## UDP-MurNAc biosynthesis, Fru-6P => UDP-MurNAc (module M00995, complete in this genome)
1. D-Fructose 6-phosphate => D-Glucosamine 6-phosphate. L-Glutamine + D-Fructose 6-phosphate <=> L-Glutamate + D-Glucosamine 6-phosphate (R00768, EC 2.6.1.16). Catalysed by glutamine---fructose-6-phosphate transaminase (isomerizing): glmS (LMH63_19270).
2. D-Glucosamine 6-phosphate <=> alpha-D-Glucosamine 1-phosphate. alpha-D-Glucosamine 1-phosphate <=> D-Glucosamine 6-phosphate (R02060, EC 5.4.2.10). Catalysed by phosphoglucosamine mutase: glmM (LMH63_12975).
3. alpha-D-Glucosamine 1-phosphate => N-Acetyl-alpha-D-glucosamine 1-phosphate. Acetyl-CoA + alpha-D-Glucosamine 1-phosphate <=> CoA + N-Acetyl-alpha-D-glucosamine 1-phosphate (R05332, EC 2.3.1.157). Catalysed by bifunctional UDP-N-acetylglucosamine pyrophosphorylase / glucosamine-1-phosphate N-acetyltransferase: glmU (LMH63_19275).
4. N-Acetyl-alpha-D-glucosamine 1-phosphate => UDP-N-acetyl-alpha-D-glucosamine. UTP + N-Acetyl-alpha-D-glucosamine 1-phosphate <=> Diphosphate + UDP-N-acetyl-alpha-D-glucosamine (R00416, EC 2.7.7.23). Catalysed by bifunctional UDP-N-acetylglucosamine pyrophosphorylase / glucosamine-1-phosphate N-acetyltransferase: glmU.
5. UDP-N-acetyl-alpha-D-glucosamine => UDP-N-acetyl-3-(1-carboxyvinyl)-D-glucosamine. Phosphoenolpyruvate + UDP-N-acetyl-alpha-D-glucosamine <=> UDP-N-acetyl-3-(1-carboxyvinyl)-D-glucosamine + Orthophosphate (R00660, EC 2.5.1.7). Catalysed by UDP-N-acetylglucosamine 1-carboxyvinyltransferase: murA (LMH63_04185).
6. UDP-N-acetyl-3-(1-carboxyvinyl)-D-glucosamine => UDP-N-acetylmuramate. UDP-N-acetylmuramate + NAD+ <=> UDP-N-acetyl-3-(1-carboxyvinyl)-D-glucosamine + NADH + H+ (R03191, EC 1.3.1.98). Catalysed by UDP-N-acetylmuramate dehydrogenase: murB (LMH63_04315). Alternatively: UDP-N-acetylmuramate + NADP+ <=> UDP-N-acetyl-3-(1-carboxyvinyl)-D-glucosamine + NADPH + H+ (R03192, EC 1.3.1.98). Catalysed by UDP-N-acetylmuramate dehydrogenase: murB.

## UDP-MurNAc biosynthesis, anhMurNAc => UDP-MurNAc (module M00996, complete in this genome)
1. 1,6-Anhydro-N-acetyl-beta-muramate => N-Acetylmuramic acid 6-phosphate. ATP + 1,6-Anhydro-N-acetyl-beta-muramate + H2O <=> ADP + N-Acetylmuramic acid 6-phosphate (R12755, EC 2.7.1.170). Catalysed by anhydro-N-acetylmuramic acid kinase: LMH63_15920.
2. N-Acetylmuramic acid 6-phosphate => N-Acetylmuramate. N-Acetylmuramic acid 6-phosphate + H2O <=> N-Acetylmuramate + Orthophosphate (R11785, EC 3.1.3.105). Catalysed by N-acetyl-D-muramate 6-phosphate phosphatase: LMH63_08375.
3. N-Acetylmuramate => N-Acetylmuramic acid alpha-1-phosphate. N-Acetylmuramate + ATP <=> N-Acetylmuramic acid alpha-1-phosphate + ADP (R11024, EC 2.7.1.221). Catalysed by N-acetylmuramate 1-kinase: LMH63_03890.
4. N-Acetylmuramic acid alpha-1-phosphate => UDP-N-acetylmuramate. N-Acetylmuramic acid alpha-1-phosphate + UTP <=> UDP-N-acetylmuramate + Diphosphate (R11025, EC 2.7.7.99). Catalysed by N-acetyl-alpha-D-muramate 1-phosphate uridylyltransferase: LMH63_03895.

## UDP-Glc biosynthesis, Glc => UDP-Glc (module M00549, complete in this genome)
1. alpha-D-Glucose => alpha-D-Glucose 6-phosphate. ATP + alpha-D-Glucose <=> ADP + alpha-D-Glucose 6-phosphate (R01786, EC 2.7.1.2). Catalysed by glucokinase: glk (LMH63_05050).
2. alpha-D-Glucose 6-phosphate <=> D-Glucose 1-phosphate. D-Glucose 1-phosphate <=> alpha-D-Glucose 6-phosphate (R00959, EC 5.4.2.2). Catalysed by phosphomannomutase / phosphoglucomutase: LMH63_16725.
3. D-Glucose 1-phosphate <=> UDP-glucose. UTP + D-Glucose 1-phosphate <=> Diphosphate + UDP-glucose (R00289, EC 2.7.7.9). Catalysed by UTP--glucose-1-phosphate uridylyltransferase: galU (LMH63_08470).

## GDP-Man biosynthesis, Fru-6P => GDP-Man (module M01000, complete in this genome)
1. D-Fructose 6-phosphate <=> D-Mannose 6-phosphate. D-Mannose 6-phosphate <=> D-Fructose 6-phosphate (R00772, EC 5.3.1.8). Catalysed by mannose-1-phosphate guanylyltransferase / mannose-6-phosphate isomerase: LMH63_03750.
2. D-Mannose 6-phosphate <=> D-Mannose 1-phosphate (R01818, EC 5.4.2.8). Catalysed by phosphomannomutase / phosphoglucomutase: LMH63_16725.
3. D-Mannose 1-phosphate <=> GDP-mannose. GTP + D-Mannose 1-phosphate <=> Diphosphate + GDP-mannose (R00885, EC 2.7.7.13). Catalysed by mannose-1-phosphate guanylyltransferase / mannose-6-phosphate isomerase: LMH63_03750.

## UDP-GlcA/GalA biosynthesis, UDP-Glc => UDP-GlcA => UDP-GalA (module M00999, complete in this genome)
1. UDP-glucose => UDP-glucuronate. UDP-glucose + H2O + 2 NAD+ <=> UDP-glucuronate + 2 NADH + 2 H+ (R00286, EC 1.1.1.22). Catalysed by UDPglucose 6-dehydrogenase: LMH63_03745.
2. UDP-glucuronate <=> UDP-D-galacturonate (R01385, EC 5.1.3.6). Catalysed by UDP-glucuronate 4-epimerase: LMH63_16255.

## Further reactions
  UDP-glucose <=> UDP-alpha-D-galactose (R00291, EC 5.1.3.2). Catalysed by UDP-glucose 4-epimerase: galE (LMH63_03740).
  UDP-N-acetyl-alpha-D-glucosamine <=> UDP-N-acetyl-D-mannosamine (R00420, EC 5.1.3.14). Catalysed by UDP-N-acetylglucosamine 2-epimerase (non-hydrolysing): LMH63_15620.
  N-Acetyl-D-glucosamine => N-Acetyl-alpha-D-glucosamine 1-phosphate. N-Acetyl-D-glucosamine + ATP <=> N-Acetyl-alpha-D-glucosamine 1-phosphate + ADP (R08968, EC 2.7.1.162, 2.7.1.-). Catalysed by N-acetylmuramate 1-kinase: LMH63_03890.
  Chitobiose => N-Acetyl-D-glucosamine. Chitobiose + H2O <=> 2 N-Acetyl-D-glucosamine (R00022, EC 3.2.1.52). Catalysed by beta-N-acetylhexosaminidase: nagZ (LMH63_12220).
  alpha-D-Glucose 6-phosphate <=> beta-D-Fructose 6-phosphate (R02740, EC 5.3.1.9). Catalysed by glucose-6-phosphate isomerase: pgi (LMH63_13915).
  alpha-D-Glucose 6-phosphate <=> D-Fructose 6-phosphate (R13199, EC 5.3.1.9). Catalysed by glucose-6-phosphate isomerase: pgi.
  D-Glucose 1-phosphate <=> ADP-glucose. ATP + D-Glucose 1-phosphate <=> Diphosphate + ADP-glucose (R00948, EC 2.7.7.27). Catalysed by glucose-1-phosphate adenylyltransferase: glgC (LMH63_13180).
  D-Glucose 1-phosphate => dTDP-glucose. dTTP + D-Glucose 1-phosphate <=> Diphosphate + dTDP-glucose (R02328, EC 2.7.7.24). Catalysed by glucose-1-phosphate thymidylyltransferase: rfbA (LMH63_15045).
  D-Mannose => D-Mannose 6-phosphate. Protein N(pi)-phospho-L-histidine + D-Mannose <=> Protein histidine + D-Mannose 6-phosphate (R02630, EC 2.7.1.191). Catalysed by mannose PTS system EIIA component: LMH63_04095.
  D-Fructose => D-Fructose 6-phosphate. ATP + D-Fructose <=> ADP + D-Fructose 6-phosphate (R00760, EC 2.7.1.4). Catalysed by fructokinase: LMH63_17885.

## Modules complete in this genome
  UDP-Glc biosynthesis, Glc => UDP-Glc (M00549)
  UDP-GlcNAc biosynthesis, prokaryotes, Fru-6P => UDP-GlcNAc (M00909)
  UDP-MurNAc biosynthesis, Fru-6P => UDP-MurNAc (M00995)
  UDP-GlcA/GalA biosynthesis, UDP-Glc => UDP-GlcA => UDP-GalA (M00999)
  UDP-MurNAc biosynthesis, anhMurNAc => UDP-MurNAc (M00996)
  GDP-Man biosynthesis, Fru-6P => GDP-Man (M01000)
